One subsystem of Aor_draft (panAsp-GEM), a genome-scale metabolic model of Aspergillus oryzae: 56 reactions and 45 genes.

1. Alanine-glyoxylate aminotransferase, EC 2.6.1.44
   L-alanine + glyoxylate <=> glycine + pyruvate  (mitochondrion)
   Genes: AO090012000926

2. Glycine dehydrogenase, EC 1.4.4.2
   glycine + lipoamide <=> CO2 + S-aminomethyldihydrolipoylprotein  (mitochondrion)
   Genes: AO090011000351;AO090011000352;AO090020000507

3. Aminomethyltransferase, EC 2.1.2.10
   glycine + NAD(+) + tetrahydrofolate => CO2 + 5,10-methylenetetrahydrofolate + NADH + NH3  (mitochondrion)
   Genes: AO090038000338

4. Alanine-glyoxylate aminotransferase, EC 2.6.1.44
   L-alanine + glyoxylate <=> glycine + pyruvate  (cytoplasm)
   Genes: AO090308000018

5. Alanine-glyoxylate aminotransferase, EC 2.6.1.44
   L-alanine + glyoxylate <=> glycine + pyruvate  (cytoplasm)
   Genes: AO090020000641

6. Aminomethyltransferase, EC 2.1.2.10
   glycine + NAD(+) + tetrahydrofolate => CO2 + 5,10-methylenetetrahydrofolate + NADH + NH3  (cytoplasm)
   Genes: AO090038000338

7. Glycyl-tRNA synthetase, EC 6.1.1.14
   ATP + glycine + transfer RNA => AMP + glycyl-tRNA(Gly) + diphosphate  (cytoplasm)
   Genes: AO090009000672

8. Homoserine dehydrogenase, EC 1.1.1.3
   L-aspartate 4-semialdehyde + NADPH => L-homoserine + NADP(+)  (cytoplasm)
   Genes: AO090003000721;AO090009000136

9. Homoserine kinase, EC 2.7.1.39
   ATP + L-homoserine => ADP + O-phospho-L-homoserine  (cytoplasm)
   Genes: AO090009000682

10. Threonine synthase, EC 4.2.3.1
   H2O + O-phospho-L-homoserine => phosphate + L-threonine  (cytoplasm)
   Genes: AO090038000224

11. Threonine aldolase, EC 4.1.2.5
   L-threonine => acetaldehyde + glycine  (cytoplasm)
   Genes: AO090005000503;AO090005000497

12. Threonine aldolase, EC 4.1.2.5
   L-threonine => acetaldehyde + glycine  (cytoplasm)
   Genes: AO090012000408

13. Threonine dehydrogenase, EC 1.1.1.103
   NAD(+) + L-threonine => L-2-amino-3-oxobutanoate + NADH  (cytoplasm)
   Genes: AO090012000211

14. Spontaneous conversion
   L-2-amino-3-oxobutanoate => aminoacetone + CO2  (cytoplasm)

15. Copper amine oxidase, EC 1.4.3.6
   aminoacetone + H2O + oxygen => hydrogen peroxide + methylglyoxal + NH3  (cytoplasm)
   Genes: AO090103000401

16. Copper amine oxidase, EC 1.4.3.6
   aminoacetone + H2O + oxygen => hydrogen peroxide + methylglyoxal + NH3  (cytoplasm)
   Genes: AO090005000103;AO090003000356

17. Copper amine oxidase, EC 1.4.3.6
   aminoacetone + H2O + oxygen => hydrogen peroxide + methylglyoxal + NH3  (cytoplasm)
   Genes: AO090005000103;AO090003000356

18. Copper amine oxidase, EC 1.4.3.6
   aminoacetone + H2O + oxygen => hydrogen peroxide + methylglyoxal + NH3  (cytoplasm)
   Genes: AO090701000307

19. Copper amine oxidase, EC 1.4.3.6
   aminoacetone + H2O + oxygen => hydrogen peroxide + methylglyoxal + NH3  (cytoplasm)
   Genes: AO090138000079

20. Copper amine oxidase, EC 1.4.3.6
   aminoacetone + H2O + oxygen => hydrogen peroxide + methylglyoxal + NH3  (cytoplasm)
   Genes: AO090701000490;AO090701000504;AO090701000482

21. Copper amine oxidase, EC 1.4.3.6
   aminoacetone + H2O + oxygen => hydrogen peroxide + methylglyoxal + NH3  (cytoplasm)
   Genes: AO090011000229

22. Threonine dehydrogenase, EC 1.1.1.103
   NAD(+) + L-threonine => L-2-amino-3-oxobutanoate + NADH  (cytoplasm)
   Genes: AO090023000523

23. Threonine dehydratase, EC 4.3.1.19
   L-threonine => NH3 + 2-oxobutanoate  (cytoplasm)
   Genes: AO090038000174

24. Threonyl tRNA synthetase, EC 6.1.1.3
   ATP + L-threonine + transfer RNA => AMP + L-threonyl-tRNA(Thr) + diphosphate  (cytoplasm)
   Genes: AO090009000201

25. Homoserine dehydrogenase, EC 1.1.1.3
   L-aspartate 4-semialdehyde + NADPH => L-homoserine + NADP(+)  (cytoplasm)
   Genes: AO090003000721;AO090009000136

26. Homoserine dehydrogenase, EC 1.1.1.3
   L-aspartate 4-semialdehyde + NADH => L-homoserine + NAD(+)  (cytoplasm)
   Genes: AO090003000721;AO090009000136

27. Phosphoglycerate dehydrogenase, EC 1.1.1.95
   3-phospho-D-glycerate + NAD(+) => NADH + 3-phosphonooxypyruvate  (cytoplasm)
   Genes: AO090020000668;AO090020000670

28. Phosphoserine aminotransferase, EC 2.6.1.52
   L-glutamate + 3-phosphonooxypyruvate => O-phospho-L-serine + 2-oxoglutarate  (cytoplasm)
   Genes: AO090023000099

29. Phosphoserine phosphatase, EC 3.1.3.3
   O-phospho-L-serine => phosphate + L-serine  (cytoplasm)
   Genes: AO090009000301;AO090308000017

30. Cystathionine beta-synthase, EC 4.2.1.22
   L-homocysteine + L-serine => L-cystathionine  (cytoplasm)
   Genes: AO090011000931

31. Seryl-tRNA synthetase, EC 6.1.1.11
   ATP + L-serine + transfer RNA => AMP + L-seryl-tRNA(Ser) + diphosphate  (cytoplasm)
   Genes: AO090005000706;AO090005000707

32. Selenocysteine synthase, EC 2.9.1.1
   L-seryl-tRNA(Ser) + selenophosphate => H2O + L-selenocysteinyl-tRNA(Sec) + phosphate  (cytoplasm)

33. Seryl-tRNA synthetase, EC 6.1.1.11
   ATP + L-serine + transfer RNA => AMP + L-seryl-tRNA(Ser) + diphosphate  (cytoplasm)
   Genes: AO090009000712

34. Phosphoserine phosphatase, EC 3.1.3.3
   O-phospho-L-serine => phosphate + L-serine  (cytoplasm)
   Genes: AO090020000345

35. Phosphoserine phosphatase, EC 3.1.3.3
   O-phospho-L-serine => phosphate + L-serine  (cytoplasm)
   Genes: AO090009000301;AO090308000017

36. Phosphoglycerate dehydrogenase, EC 1.1.1.95
   3-phospho-D-glycerate + NAD(+) => NADH + 3-phosphonooxypyruvate  (cytoplasm)
   Genes: AO090009000711

37. Phosphoglycerate dehydrogenase, EC 1.1.1.95
   3-phospho-D-glycerate + NAD(+) => NADH + 3-phosphonooxypyruvate  (cytoplasm)
   Genes: AO090020000668;AO090020000670

38. Phosphoglycerate dehydrogenase, EC 1.1.1.95
   3-phospho-D-glycerate + NAD(+) => NADH + 3-phosphonooxypyruvate  (cytoplasm)
   Genes: AO090001000641

39. Phosphoglycerate dehydrogenase, EC 1.1.1.95
   3-phospho-D-glycerate + NAD(+) => NADH + 3-phosphonooxypyruvate  (cytoplasm)

40. Phosphoglycerate dehydrogenase, EC 1.1.1.95
   3-phospho-D-glycerate + NAD(+) => NADH + 3-phosphonooxypyruvate  (cytoplasm)

41. Betaine aldehyde dehydrogenase, EC 1.2.1.8
   betaine aldehyde + H2O + NAD(+) => glycine betaine + NADH  (cytoplasm)
   Genes: AO090103000021

42. Betaine - homocysteine S-methyltransferase, EC 2.1.1.5
   glycine betaine + L-homocysteine => N,N-dimethylglycine + L-methionine  (cytoplasm)

43. Betaine aldehyde dehydrogenase, EC 1.2.1.8
   betaine aldehyde + H2O + NAD(+) => glycine betaine + NADH  (cytoplasm)
   Genes: AO090701000172

44. Homoserine dehydrogenase, EC 1.1.1.3
   L-aspartate 4-semialdehyde + NADH => L-homoserine + NAD(+)  (cytoplasm)
   Genes: AO090003000721;AO090009000136

45. Amine oxidase, EC 1.4.3.4
   aminoacetone + H2O + oxygen => hydrogen peroxide + methylglyoxal + NH3  (mitochondrion)
   Genes: AO090003000775

46. Amine oxidase, EC 1.4.3.4
   aminoacetone + H2O + oxygen => hydrogen peroxide + methylglyoxal + NH3  (mitochondrion)
   Genes: AO090113000186

47. Amine oxidase, EC 1.4.3.4
   aminoacetone + H2O + oxygen => hydrogen peroxide + methylglyoxal + NH3  (mitochondrion)
   Genes: AO090103000118

48. Amine oxidase, EC 1.4.3.4
   aminoacetone + H2O + oxygen => hydrogen peroxide + methylglyoxal + NH3  (mitochondrion)
   Genes: AO090023000744

49. Amine oxidase, EC 1.4.3.4
   aminoacetone + H2O + oxygen => hydrogen peroxide + methylglyoxal + NH3  (mitochondrion)
   Genes: AO090166000103

50. Amine oxidase, EC 1.4.3.4
   aminoacetone + H2O + oxygen => hydrogen peroxide + methylglyoxal + NH3  (mitochondrion)
   Genes: AO090011000247

51. Amine oxidase, EC 1.4.3.4
   aminoacetone + H2O + oxygen => hydrogen peroxide + methylglyoxal + NH3  (mitochondrion)
   Genes: AO090009000288

52. Choline dehydrogenase, EC 1.1.99.1
   choline [cytoplasm] + FAD [mitochondrion] => betaine aldehyde [cytoplasm] + FADH2 [mitochondrion]
   Genes: AO090120000309

53. N,N-dimethylglycine oxidase, EC 1.5.99.2
   N,N-dimethylglycine + FAD + H2O => FADH2 + formaldehyde + sarcosine  (mitochondrion)
   Genes: AO090023000142

54. Sarcosine oxidase, EC 1.5.3.1
   H2O + oxygen + sarcosine => formaldehyde + glycine + hydrogen peroxide  (cytoplasm)
   Genes: AO090003000547 and AO090038000193

55. Threonine dehydratase, EC 4.3.1.19
   L-threonine => NH3 + 2-oxobutanoate  (mitochondrion)
   Genes: AO090023000756

56. Threonyl tRNA synthetase, EC 6.1.1.3
   ATP + L-threonine + transfer RNA => AMP + L-threonyl-tRNA(Thr) + diphosphate  (mitochondrion)
   Genes: AO090005001088

Genes: AO090020000668;AO090020000670, AO090009000711, AO090001000641, AO090023000099, AO090009000301;AO090308000017, AO090020000345, AO090012000926, AO090308000018, AO090020000641, AO090003000721;AO090009000136, AO090009000682, AO090038000224, AO090005000503;AO090005000497, AO090012000408, AO090011000351;AO090011000352;AO090020000507, AO090038000338, AO090012000211, AO090023000523, AO090003000775, AO090113000186, AO090103000118, AO090023000744, AO090166000103, AO090011000247, AO090009000288, AO090103000401, AO090005000103;AO090003000356, AO090701000307, AO090138000079, AO090701000490;AO090701000504;AO090701000482, AO090011000229, AO090120000309, AO090103000021, AO090701000172, AO090023000142, AO090003000547, AO090038000193, AO090011000931, AO090038000174, AO090023000756, AO090005000706;AO090005000707, AO090009000712, AO090009000672, AO090005001088, AO090009000201

Subsystem: Glycine, serine and threonine metabolism